CTP biosynthesis via de novo pathway in Pseudobacillus wudalianchiensis

Class: Pyrimidine metabolism. Proteins placed by automatic annotation (unreviewed entries).

Sub-pathway: UDP from UMP (UMPK route)
Step 1 of 1: UMP kinase (EC 2.7.4.22). Genes: pyrH (A8F95_12555, A0A1B9AIZ7)
  UMP + ATP = UDP + ADP [RHEA:24400]

Sub-pathway: CTP from UDP
Step 2 of 2: CTP synthase (glutamine hydrolyzing) (EC 6.3.4.2). Genes: pyrG (A8F95_05115, A0A1B9AYG9)
  UTP + L-glutamine + ATP + H2O = CTP + L-glutamate + ADP + phosphate + 2 H(+) [RHEA:26426]
  UTP + NH4(+) + ATP = CTP + ADP + phosphate + 2 H(+) [RHEA:16597]
  L-glutamine + H2O = L-glutamate + NH4(+) [RHEA:15889]
